Organism: Magnolia biondii
Source: MapMan bin assignment (PLAZA 5.0)

Genes assigned to this bin (1):
- MBI17_g11161_MAGBIO

MapMan bin: RNA processing > organelle machinery > RNA modification > C-to-U RNA editing > PPR-type RNA editing factor activities > RNA editing factor (MEF21)
Identifier: 16.11.3.3.4.16
Parent bin: RNA processing > organelle machinery > RNA modification > C-to-U RNA editing > PPR-type RNA editing factor activities
